4 hydroxyphenylacetate catabolism in Gordonia hirsuta DSM 44140 NBRC 16056
Subsystem of EMBL GEMs Gordonia hirsuta DSM 44140 NBRC 16056, a genome-scale metabolic model of Gordonia hirsuta DSM 44140 NBRC 16056. It holds 6 reactions and 1 gene.
The model file names no subsystems; reactions are grouped by the subsystem or pathway that their identifiers have in BiGG, VMH, KEGG or MetaCyc, so a group may be only a fragment of its pathway.

1. 4 hydroxyphenylacetate 3 monooxygenase FADH2 (4HOXPACMOF), EC 1.14.14.9
   FADH2 + O2 + 4-Hydroxyphenylacetate => FAD + H2O + 3-4-Dihydroxyphenylacetate  (cytosol)

2. 3 4 dihydroxyphenylacetate 2 3 dioxygenase (DHPDO), EC 1.13.11.15
   O2 + 3-4-Dihydroxyphenylacetate => H+ + 2-Hydroxy-5-carboxymethylmuconate-Semialdehyde  (cytosol)

3. 4 carboxy 2 hydroxymuconate 6 semialdehyde dehydrogenase (CMCMSAD), EC 1.2.1.60
   H2O + NAD+ + 2-Hydroxy-5-carboxymethylmuconate-Semialdehyde => 2 H+ + NADH + 5-Carboxymethyl-2-hydroxymuconate  (cytosol)

4. 5 carboxy 2 oxohept 3 enedioate decarboxylation (OPTCCL)
   H+ + 5-Carboxy-2-oxohept-3-enedioate => CO2 + 2-Hydroxyhepta-2-4-dienedioate  (cytosol)
   Genes: WP_005935762.1

5. 2hh24dd hydratase (2HH24DDH)
   H2O + 2-Hydroxyhepta-2-4-dienedioate => 4-Hydroxy-2-ketopimelate  (cytosol)

6. 4h2kpi Lyase (4H2KPILY), EC 4.1.2.52
   4-Hydroxy-2-ketopimelate => Pyruvate + Succinic semialdehyde  (cytosol)